Protein translocation > mitochondrion > inner mitochondrion membrane TIM translocation system > Tim21 component
Ostreococcus lucimarinus, MapMan bin assignment (Mercator4 X4, Ensembl Plants 39)

Identifier: 23.2.3.6
Parent bin: Protein translocation > mitochondrion > inner mitochondrion membrane TIM translocation system

Genes assigned to this bin (1):
- OSTLU_30382 (predicted protein)
